L-tryptophan biosynthesis in Flavobacterium cucumis

Class: Amino-acid biosynthesis. Proteins placed by automatic annotation (unreviewed entries).

Sub-pathway: L-tryptophan from chorismate
Step 2 of 5: anthranilate phosphoribosyltransferase (EC 2.4.2.18). Genes: trpD (SAMN05443547_2028, A0A1M7ZXR4)
  N-(5-phospho-beta-D-ribosyl)anthranilate + diphosphate = 5-phospho-alpha-D-ribose 1-diphosphate + anthranilate [RHEA:11768]
Step 3 of 5: phosphoribosylanthranilate isomerase (EC 5.3.1.24). Genes: trpF (SAMN05443547_2026, A0A1M7ZXW3)
  N-(5-phospho-beta-D-ribosyl)anthranilate = 1-(2-carboxyphenylamino)-1-deoxy-D-ribulose 5-phosphate [RHEA:21540]
Step 4 of 5: indole-3-glycerol-phosphate synthase (EC 4.1.1.48). Genes: trpC (SAMN05443547_2027, A0A1M7ZXS8)
  1-(2-carboxyphenylamino)-1-deoxy-D-ribulose 5-phosphate + H(+) = (1S,2R)-1-C-(indol-3-yl)glycerol 3-phosphate + CO2 + H2O [RHEA:23476]
Step 5 of 5: tryptophan synthase (EC 4.2.1.20). Genes: trpB (SAMN05443547_2025, A0A1M7ZXR2), trpA (SAMN05443547_2024, A0A1M7ZXS0)
  (1S,2R)-1-C-(indol-3-yl)glycerol 3-phosphate + L-serine = D-glyceraldehyde 3-phosphate + L-tryptophan + H2O [RHEA:10532]
